# Protein homeostasis > ubiquitin-proteasome system > membrane-associated protein degradation > CDC48-NPL4-UFD1 chaperone complex > component NPL4

Organism: Allium sativum
Source: MapMan bin assignment (PLAZA 5.0)

Genes assigned to this bin (1):
- Asa6G02066

Identifier: 19.2.4.1.3
Parent bin: Protein homeostasis > ubiquitin-proteasome system > membrane-associated protein degradation > CDC48-NPL4-UFD1 chaperone complex
